# Cytoskeleton in muscle cells - Cotesia glomerata
KEGG pathway cglo04820
Organism: Cotesia glomerata (Eukaryotes > Animals > Insects > Hymenoptera)
Derived from the reference map by orthology, which does not show that the pathway is active here.
Only part of this genome's gene assignments is listed here.
Class: Cellular Processes > Cell motility

## Genes
  AMPdeam (123268335): AMP deaminase [K01490; EC 3.5.4.6]
  123272151: sodium/potassium-transporting ATPase subunit beta-2-like [K01540]
  123272153: sodium/potassium-transporting ATPase subunit beta-2-like isoform X1 [K01540]
  123261134: formin 2 [K02184]
  DAAM (123263149): dishevelled associated activator of morphogenesis [K04512]
  Tsp (123259831): thrombospondin 2/3/4/5 [K04659]
  wb (123267014): laminin, alpha 1/2 [K05637]
  123262077: actin, clone 403-like [K05692]
  Vinc (123265428): vinculin [K05700]
  mys (123267574): integrin beta-PS [K05719]
  dia (123266615): diaphanous 2 [K05741]
  alpha-Spec (123272472): spectrin alpha, non-erythrocytic (fodrin) [K06114]
  kst (123258461): spectrin beta chain, non-erythrocytic 1 isoform X1 [K06115]
  123273183: collagen alpha-5(IV) chain isoform X1 [K06237]
  Col4a1 (123273184): collagen alpha-2(IV) chain [K06237]
  123261000: agrin [K06254]
  123266598: dystroglycan 1 [K06265]
  rhea (123269346): talin [K06271]
  123269380: integrin alpha 4 [K06483]
  mew (123265681): integrin alpha 7 [K06583]
  123274234: integrin alpha 9 [K06585]
  Ndg (123270662): nidogen (entactin) [K06826]
  123260217: lamin B [K07611]
  123268449: titin homolog isoform X1 [K09255]
  Mlp84B (123271852): cysteine and glycine-rich protein [K09377]
  zip (123260016): myosin heavy chain 9/10/11/14 [K10352]
  cpa (123259694): F-actin-capping protein subunit alpha [K10364]
  cpb (123259970): F-actin-capping protein subunit beta [K10365]
  tmod (123263209): tropomodulin [K10370]
  TpnT (123263562): troponin T, fast skeletal muscle [K12046]
  Scgdelta (123261072): delta-sarcoglycan [K12563]
  Scgbeta (123263566): beta-sarcoglycan [K12566]
  sls (123267680): titin [K12567; EC 2.7.11.1]
  123268480: fibulin 1/2 [K17307]
  Mhc (123273034): myosin heavy chain 6/7 [K17751]
  Msp300 (123259892): nesprin-1 [K19326]
  LBR (123268143): Delta14-sterol reductase (lamin-B receptor) [K19532; EC 1.3.1.70]
  123267833: sarcospan [K22194]
  123260325: fibrillin 2/3 [K23342]
  Frl (123266195): formic-like protein [K23957]
  form3 (123259409): inverted formin-2 [K23958]
  Syn1 (123262259): beta-syntrophin [K24064]
  Scgalpha (123262810): epsilon-sarcoglycan [K27061]
  Tmem43 (123260655): transmembrane protein 43 [K27488]
